L-arabinose degradation via L-arabinitol in Helicocarpus griseus UAMH5409

Class: Carbohydrate degradation. Proteins placed by automatic annotation (unreviewed entries).

Sub-pathway: D-xylulose 5-phosphate from L-arabinose (fungal route)
Step 4 of 5: D-xylulose reductase (EC 1.1.1.9). Genes: AJ79_05524 (A0A2B7XMH6)
  xylitol + NAD(+) = D-xylulose + NADH + H(+) [RHEA:20433]
